# Photosynthesis > photophosphorylation > photosystem II > photosynthetic acclimation > non-photochemical quenching (NPQ)

Organism: Trifolium pratense
Source: MapMan bin assignment (PLAZA 5.0)

Photosynthesis > photophosphorylation > photosystem II > photosynthetic acclimation > non-photochemical quenching (NPQ) > qE/qZ-type quenching (10):
TPR.G37432, TPR.G15439, TPR.G11768, TPR.G21340, TPR.G5466, TPR.G21057, TPR.G4727, TPR.G19064, TPR.G6975, TPR.G30697

Photosynthesis > photophosphorylation > photosystem II > photosynthetic acclimation > non-photochemical quenching (NPQ) > qH-type antenna quenching (8):
- TPR.G1667
- TPR.G29124
- TPR.G33040
- TPR.G29954
- TPR.G12727
- TPR.G24582
- TPR.G5554
- TPR.G29121

Identifier: 1.1.1.5.3
Parent bin: Photosynthesis > photophosphorylation > photosystem II > photosynthetic acclimation
Child terms with annotated genes: Photosynthesis > photophosphorylation > photosystem II > photosynthetic acclimation > non-photochemical quenching (NPQ) > qE/qZ-type quenching (10); Photosynthesis > photophosphorylation > photosystem II > photosynthetic acclimation > non-photochemical quenching (NPQ) > qH-type antenna quenching (8)
